Transport in Mesonia mobilis DSM 19841
Subsystem of EMBL GEMs Mesonia mobilis DSM 19841, a genome-scale metabolic model of Mesonia mobilis DSM 19841. It holds 39 reactions and 23 genes.
The model file names no subsystems; reactions are grouped by the subsystem or pathway that their identifiers have in BiGG, VMH, KEGG or MetaCyc, so a group may be only a fragment of its pathway.

1. L arabinitol transport via passive diffusion
   L Arabinitol [extracellular space] ⇌ L Arabinitol [cytosol]

2. Adenosine transport in via proton symport
   Adenosine [extracellular space] + H+ [extracellular space] → Adenosine [cytosol] + H+ [cytosol]
   Genes: IE046_RS07860 [WP_027884400_1]

3. L aspartate reversible transport via proton symport
   L-Aspartate [extracellular space] + H+ [extracellular space] ⇌ L-Aspartate [cytosol] + H+ [cytosol]
   Genes: IE046_RS04585 [WP_027883929_1]

4. Cadmium transport out via ABC system, EC 3.6.3.46
   ATP [cytosol] + Cadmium [cytosol] + H2O [cytosol] → ADP [cytosol] + H+ [cytosol] + Phosphate [cytosol] + Cadmium [extracellular space]
   Genes: IE046_RS13555 [WP_027885439_1] or IE046_RS13600 [WP_027885448_1]

5. Cadminum transport out via antiport
   Cadmium [cytosol] + H+ [extracellular space] + Potassium [extracellular space] → H+ [cytosol] + Potassium [cytosol] + Cadmium [extracellular space]
   Genes: IE046_RS11185 [WP_027885268_1]

6. Citrate transport in via Ni complex
   Citrate [extracellular space] + H+ [extracellular space] + Nickel [extracellular space] → Citrate [cytosol] + H+ [cytosol] + Nickel [cytosol]

7. Cobalt (Co+2) transport via diffusion (extracellular to cytoplasm)
   Co2+ [cytosol] ⇌ Co2+ [extracellular space]
   Genes: corA [WP_027884039_1]

8. Copper export via ATPase, EC 3.6.3.4
   ATP [cytosol] + Cu2+ [cytosol] + H2O [cytosol] → ADP [cytosol] + H+ [cytosol] + Phosphate [cytosol] + Cu2+ [extracellular space]
   Genes: IE046_RS09520 [WP_027884419_1] or IE046_RS09725 [WP_027884452_1]

9. Cys Gly transport in via symport
   Cys-Gly [extracellular space] + H+ [extracellular space] → Cys-Gly [cytosol] + H+ [cytosol]

10. Cytidine transport in via proton symport
   Cytidine [extracellular space] + H+ [extracellular space] → Cytidine [cytosol] + H+ [cytosol]
   Genes: IE046_RS07860 [WP_027884400_1]

11. Dodecanoate transport via proton symport
   Dodecanoate (n-C12:0) [periplasm] + H+ [periplasm] → Dodecanoate (n-C12:0) [cytosol] + H+ [cytosol]
   Genes: IE046_RS04315 [WP_027883978_1] or IE046_RS07060 [WP_027884255_1]

12. Fructose 6 phosphate transport via phosphate antiport
   2 Phosphate [cytosol] + D-Fructose 6-phosphate [extracellular space] → D-Fructose 6-phosphate [cytosol] + 2 Phosphate [extracellular space]

13. Iron (II) transport via ABC system
   ATP [cytosol] + H2O [cytosol] + Fe2+ [extracellular space] → ADP [cytosol] + Fe2+ [cytosol] + H+ [cytosol] + Phosphate [cytosol]
   Genes: feoB [WP_027884767_1] or era [WP_027885956_1]

14. Iron  III  dicitrate transport via ABC system
   ATP [cytosol] + H2O [cytosol] + 2 Citrate [extracellular space] + Fe3+ [extracellular space] → ADP [cytosol] + 2 Citrate [cytosol] + Fe3+ [cytosol] + H+ [cytosol] + Phosphate [cytosol]
   Genes: IE046_RS00545 [WP_027884783_1]

15. Fumarate reversible transport via symport
   Fumarate [extracellular space] + H+ [extracellular space] ⇌ Fumarate [cytosol] + H+ [cytosol]

16. D galactose transport in via proton symport
   D-Galactose [extracellular space] + H+ [extracellular space] → D-Galactose [cytosol] + H+ [cytosol]
   Genes: fucP [WP_027884210_1]

17. Glucan transport via ATP transporter
   ATP [cytosol] + H2O [cytosol] + Beta-1,3/1,4-glucan (Barley, n=6, Glc beta1->3,4 Glc) [extracellular space] → ADP [cytosol] + H+ [cytosol] + Phosphate [cytosol] + Beta-1,3/1,4-glucan (Barley, n=6, Glc beta1->3,4 Glc) [cytosol]

18. Glucan transport via ATP transporter
   ATP [cytosol] + H2O [cytosol] + Beta-1,3/1,4-glucan (Barley, n=4, Glc beta1->3,4 Glc) [extracellular space] → ADP [cytosol] + H+ [cytosol] + Phosphate [cytosol] + Beta-1,3/1,4-glucan (Barley, n=4, Glc beta1->3,4 Glc) [cytosol]

19. L glutamate transport via proton symport  reversible
   L-Glutamate [extracellular space] + H+ [extracellular space] ⇌ L-Glutamate [cytosol] + H+ [cytosol]
   Genes: IE046_RS04585 [WP_027883929_1]

20. Na+/glutamate symport
   L-Glutamate [extracellular space] + Sodium [extracellular space] → L-Glutamate [cytosol] + Sodium [cytosol]
   Genes: IE046_RS04585 [WP_027883929_1]

21. Glycine betaine transport via proton symport, reversible
   Glycine betaine [extracellular space] + H+ [extracellular space] ⇌ Glycine betaine [cytosol] + H+ [cytosol]
   Genes: IE046_RS03305 [WP_027885548_1]

22. Glycerol transport via uniport (facilitated diffusion)
   Glycerol [extracellular space] → Glycerol [cytosol]
   Genes: IE046_RS08490 [WP_027884994_1]

23. Hexadecanoate transport via proton symport
   H+ [periplasm] + Hexadecanoate (n-C16:0) [periplasm] → H+ [cytosol] + Hexadecanoate (n-C16:0) [cytosol]
   Genes: IE046_RS06260 [WP_027884108_1]

24. Potassium transport via uniport (facilitated diffusion)
   Potassium [extracellular space] → Potassium [cytosol]
   Genes: IE046_RS12595 [WP_027886246_1]

25. Laminoribiose transport via ABC-transporter
   ATP [cytosol] + H2O [cytosol] + Laminaribiose [extracellular space] → ADP [cytosol] + H+ [cytosol] + Phosphate [cytosol] + Laminaribiose [cytosol]

26. L lysine transport out via proton antiport reversible
   L-Lysine [cytosol] + H+ [extracellular space] → H+ [cytosol] + L-Lysine [extracellular space]
   Genes: IE046_RS06885 [WP_027884222_1]

27. Malate HNa lactate antiporter
   L-Lactate [cytosol] + Sodium [cytosol] + 2 H+ [extracellular space] + L-Malate [extracellular space] → 2 H+ [cytosol] + L-Malate [cytosol] + L-Lactate [extracellular space] + Sodium [extracellular space]
   Genes: nhaC [WP_027884530_1]

28. Magnesium transport in/out via permease (no H+)
   Magnesium [extracellular space] → Magnesium [cytosol]
   Genes: corA [WP_027884039_1] or mgtE [WP_027884819_1]

29. O-antigen unit (O5) translocase
   H+ [periplasm] + Undecaprenyl diphosphate galactose-rhamnose-mannose-abequose-acetyl [cytosol] → H+ [cytosol] + Undecaprenyl diphosphate galactose-rhamnose-mannose-abequose-acetyl [periplasm]

30. O-antigen unit (O5) translocase
   Undecaprenyl diphosphate galactose-rhamnose-mannose-abequose-acetyl [periplasm] → Undecaprenyl diphosphate galactose-rhamnose-mannose-abequose-acetyl [extracellular space]

31. Sulfate transport in via proton symport
   H+ [extracellular space] + Sulfate [extracellular space] → H+ [cytosol] + Sulfate [cytosol]
   Genes: IE046_RS11175 [WP_027885270_1]

32. Sulfur diffusion
   Sulfur [extracellular space] ⇌ Sulfur [cytosol]
   Genes: none (spontaneous)

33. Thymidine transport in via proton symport
   H+ [extracellular space] + Thymidine [extracellular space] → H+ [cytosol] + Thymidine [cytosol]
   Genes: IE046_RS07860 [WP_027884400_1]

34. Trehalose transport via PEP:Pyr PTS, EC 2.7.1.69
   Phosphoenolpyruvate [cytosol] + Trehalose [extracellular space] → Pyruvate [cytosol] + Alpha,alpha'-Trehalose 6-phosphate [cytosol]

35. Tetradecanoate transport via proton symport
   H+ [periplasm] + Tetradecanoate (n-C14:0) [periplasm] → H+ [cytosol] + Tetradecanoate (n-C14:0) [cytosol]
   Genes: IE046_RS04315 [WP_027883978_1] or IE046_RS07060 [WP_027884255_1]

36. Xylotriose ABC transport
   ATP [cytosol] + H2O [cytosol] + Xylotriose [extracellular space] → ADP [cytosol] + H+ [cytosol] + Phosphate [cytosol] + Xylotriose [cytosol]

37. Xylobiose ABC transport
   ATP [cytosol] + H2O [cytosol] + Xylobiose [extracellular space] → ADP [cytosol] + H+ [cytosol] + Phosphate [cytosol] + Xylobiose [cytosol]

38. D-xylose transport in via proton symport
   H+ [extracellular space] + D-Xylose [extracellular space] → H+ [cytosol] + D-Xylose [cytosol]
   Genes: IE046_RS00505 [WP_027884775_1]

39. Zinc transport out via antiport
   Zinc [cytosol] + H+ [extracellular space] + Potassium [extracellular space] → H+ [cytosol] + Potassium [cytosol] + Zinc [extracellular space]
   Genes: IE046_RS11185 [WP_027885268_1]

Genes: IE046_RS07860, IE046_RS04585, IE046_RS13555, IE046_RS13600, IE046_RS11185, corA, IE046_RS09520, IE046_RS09725, IE046_RS04315, IE046_RS07060, feoB, era, IE046_RS00545, fucP, IE046_RS03305, IE046_RS08490, IE046_RS06260, IE046_RS12595, IE046_RS06885, nhaC, mgtE, IE046_RS11175, IE046_RS00505